Organism: Burkholderia diffusa. Proteins placed by automatic annotation (unreviewed entries).

Sub-pathway: CO(2) and NH(3) from urea (urease route)
Step 1 of 1: urease (EC 3.5.1.5). Genes: ureA (BDI24065_03339, A0A1B4BQA4), ureB (BDI24065_03340, A0A6P2LMK7), ureC (BDI24065_03341, A0A6P2LTZ7)
  urea + 2 H2O + H(+) = hydrogencarbonate + 2 NH4(+) [RHEA:20557]

Pathway: urea degradation (nitrogen metabolism) in Burkholderia diffusa.
